L-threonine degradation via propanoate pathway in Ignavigranum ruoffiae

Class: Amino-acid degradation. Proteins placed by automatic annotation (unreviewed entries).

Sub-pathway: propanoate from L-threonine
Step 1 of 4: threonine ammonia-lyase (EC 4.3.1.19). Genes: SAMN04488558_101395 (A0A1H9A1A1)
  L-threonine = 2-oxobutanoate + NH4(+) [RHEA:22108]
